Isopentenyl diphosphate biosynthesis via DXP pathway in Hydrogenophaga pseudoflava

Class: Isoprenoid biosynthesis. Proteins placed by automatic annotation (unreviewed entries).

Sub-pathway: isopentenyl diphosphate from 1-deoxy-D-xylulose 5-phosphate
Step 1 of 6: 1-deoxy-D-xylulose-5-phosphate reductoisomerase (EC 1.1.1.267). Genes: dxr (HPF_10400, A0A4P6X0L9)
  2-C-methyl-D-erythritol 4-phosphate + NADP(+) = 1-deoxy-D-xylulose 5-phosphate + NADPH + H(+) [RHEA:13717]
Step 2 of 6: 2-C-methyl-D-erythritol 4-phosphate cytidylyltransferase (EC 2.7.7.60). Genes: ispD1 (HPF_10280, A0A4P6X057)
  2-C-methyl-D-erythritol 4-phosphate + CTP + H(+) = 4-CDP-2-C-methyl-D-erythritol + diphosphate [RHEA:13429]
Step 3 of 6: 4-(cytidine 5'-diphospho)-2-C-methyl-D-erythritol kinase (EC 2.7.1.148). Genes: ispE (HPF_06570, A0A4P6WV83)
  4-CDP-2-C-methyl-D-erythritol + ATP = 4-CDP-2-C-methyl-D-erythritol 2-phosphate + ADP + H(+) [RHEA:18437]
Step 4 of 6: 2-C-methyl-D-erythritol 2,4-cyclodiphosphate synthase (EC 4.6.1.12). Genes: ispF (HPF_10285, A0A4P6X0J5)
  4-CDP-2-C-methyl-D-erythritol 2-phosphate = 2-C-methyl-D-erythritol 2,4-cyclic diphosphate + CMP [RHEA:23864]
Step 5 of 6: (E)-4-hydroxy-3-methylbut-2-enyl-diphosphate synthase (flavodoxin) (EC 1.17.7.3). Genes: ispG (HPF_10635, A0A4V1ABJ1)
  (2E)-4-hydroxy-3-methylbut-2-enyl diphosphate + oxidized [flavodoxin] + H2O + 2 H(+) = 2-C-methyl-D-erythritol 2,4-cyclic diphosphate + reduced [flavodoxin] [RHEA:43604]
Step 6 of 6: 4-hydroxy-3-methylbut-2-enyl diphosphate reductase (EC 1.17.7.4). Genes: ispH (HPF_06840, A0A4P6WU82)
  isopentenyl diphosphate + 2 oxidized [2Fe-2S]-[ferredoxin] + H2O = (2E)-4-hydroxy-3-methylbut-2-enyl diphosphate + 2 reduced [2Fe-2S]-[ferredoxin] + 2 H(+) [RHEA:24488]
  dimethylallyl diphosphate + 2 oxidized [2Fe-2S]-[ferredoxin] + H2O = (2E)-4-hydroxy-3-methylbut-2-enyl diphosphate + 2 reduced [2Fe-2S]-[ferredoxin] + 2 H(+) [RHEA:24825]
